Pathway: ErbB signaling pathway - Mus caroli (Ryukyu mouse)
KEGG pathway mcal04012
Organism: Mus caroli (Ryukyu mouse) (Eukaryotes > Animals > Mammals > Rodents)
The steps and any description are KEGG's general ones. This genome's genes are matched to them by orthology.
Class: Environmental Information Processing > Signal transduction

## Interactions and regulation (reference wiring, genes placed by orthology)
  Key: -> activation, -| inhibition, => induced expression, =| repressed expression, --- binding, -+- dissociation, ..> indirect effect, -/- lost interaction, ... state change.
  Egf -> Egfr
  Egfr -> Plcg1/Plcg2; Stat5b/110304461 [STAT5A]; Crk/Crkl; Shc1 group (Shc1, Shc2, Shc3, Shc4) (phosphorylation)
  Egfr -> Src; Grb2
  Plcg1/Plcg2 is linked to Camk2a group (Camk2a, Camk2d, Camk2b, Camk2g) via D-myo-Inositol 1,4,5-trisphosphate
  Plcg1/Plcg2 is linked to Prkca/Prkcb/Prkcg via Diacylglycerol
  Src -> Ptk2 (phosphorylation)
  Crk/Crkl -> Abl1/Abl2
  Shc1 group -> Grb2
  Grb2 -> Sos2/Sos1
  Sos2/Sos1 -> Hras/Kras/Nras
  Hras/Kras/Nras -> Braf/Raf1/Araf
  Braf/Raf1/Araf -> Map2k1/Map2k2 (phosphorylation)
  Map2k1/Map2k2 -> Mapk3/Mapk1 (phosphorylation)
  Mapk3/Mapk1 -> Myc; Elk1 (phosphorylation)
  Grb2 -> Gab1
  Gab1 -> Pik3ca group (Pik3ca, Pik3cd, Pik3cb, Pik3r3, Pik3r2, Pik3r1)
  Pik3ca group is linked to Akt3/Akt2/Akt1 via Phosphatidylinositol-3,4,5-trisphosphate
  Akt3/Akt2/Akt1 -> Mtor (phosphorylation)
  Akt3/Akt2/Akt1 -| Bad; Gsk3b; Cdkn1b; Cdkn1a (phosphorylation)
  Mtor -> Rps6kb2/Rps6kb1 (phosphorylation)
  Mtor -| Eif4ebp1/110305658 [EIF4EBP1] (phosphorylation)
  Egfr -> Plcg1/Plcg2; Cbl/Cblb; Stat5b/110304461 [STAT5A]; Crk/Crkl (phosphorylation)
  Egfr -> Src; Grb2
  Egfr ..> Nck1/Nck2
  Nck1/Nck2 -> Pak1 group (Pak1, Pak2, Pak3, Pak4, Pak5, Pak6)
  Pak1 group ..> Map2k4/Map2k7
  Map2k4/Map2k7 -> Mapk10/Mapk9/Mapk8 (phosphorylation)
  Mapk10/Mapk9/Mapk8 -> Jun; Elk1 (phosphorylation)
  Tgfa -> Egfr
  Areg -> Egfr
  Btc -> Egfr; Erbb4
  Erbb4 -> Shc1 group (phosphorylation)
  Erbb4 -> Grb2; Pik3ca group
  Erbb4 -> Stat5b/110304461 [STAT5A] (phosphorylation)
  Hbegf -> Egfr; Erbb4
  Ereg -> Egfr; Erbb4
  Erbb2 -> Shc1 group (phosphorylation)
  Erbb2 -> Grb2
  Nrg1 -> Erbb3; Erbb4
  Erbb3 -> Pik3ca group
  Nrg2 -> Erbb3; Erbb4
  the complex of Erbb3 + Erbb2 -> Shc1 group (phosphorylation)
  the complex of Erbb3 + Erbb2 -> Grb2
  Nrg3 -> Erbb4
  Nrg4 -> Erbb4
  the complex of Erbb4 + Erbb2 -> Shc1 group (phosphorylation)
  the complex of Erbb4 + Erbb2 -> Grb2; Pik3ca group

## Genes
  Pik3ca (110290798): phosphatidylinositol 4,5-bisphosphate 3-kinase catalytic subunit alpha isoform [K00922; EC 2.7.1.153]
  Pik3cd (110292183): phosphatidylinositol 4,5-bisphosphate 3-kinase catalytic subunit delta isoform isoform X1 [K00922; EC 2.7.1.153]
  Pik3cb (110301355): phosphatidylinositol 4,5-bisphosphate 3-kinase catalytic subunit beta isoform [K00922; EC 2.7.1.153]
  Plcg1 (110290454): 1-phosphatidylinositol 4,5-bisphosphate phosphodiesterase gamma-1 [K01116; EC 3.1.4.11]
  Bad (110285481): bcl2-associated agonist of cell death isoform X1 [K02158]
  Pik3r3 (110292624): phosphatidylinositol 3-kinase regulatory subunit gamma [K02649]
  Pik3r2 (110299855): phosphatidylinositol 3-kinase regulatory subunit beta isoform X1 [K02649]
  Pik3r1 (110308009): phosphatidylinositol 3-kinase regulatory subunit alpha isoform X1 [K02649]
  Prkca (110304357): protein kinase C alpha type [K02677; EC 2.7.11.13]
  Hras (110297313): GTPase HRas isoform X2 [K02833]
  Gsk3b (110311365): glycogen synthase kinase-3 beta isoform X2 [K03083; EC 2.7.11.26]
  Sos2 (110306968): son of sevenless homolog 2 isoform X1 [K03099]
  Sos1 (110312423): son of sevenless homolog 1 [K03099]
  Egf (110291005): pro-epidermal growth factor isoform X1 [K04357]
  Egfr (110304228): epidermal growth factor receptor isoform X1 [K04361; EC 2.7.10.1]
  Grb2 (110304772): growth factor receptor-bound protein 2 isoform X1 [K04364]
  Braf (110295945): serine/threonine-protein kinase B-raf isoform X5 [K04365; EC 2.7.11.1]
  Raf1 (110296919): RAF proto-oncogene serine/threonine-protein kinase isoform X1 [K04366; EC 2.7.11.1]
  Map2k1 (110301502): dual specificity mitogen-activated protein kinase kinase 1 [K04368; EC 2.7.12.2]
  Map2k2 (110303196): dual specificity mitogen-activated protein kinase kinase 2 isoform X1 [K04369; EC 2.7.12.2]
  Mapk3 (110297836): mitogen-activated protein kinase 3 [K04371; EC 2.7.11.24]
  Mapk1 (110311382): mitogen-activated protein kinase 1 [K04371; EC 2.7.11.24]
  Elk1 (110286681): ETS domain-containing protein Elk-1 [K04375]
  Myc (110310583): myc proto-oncogene protein [K04377]
  Pak1 (110298300): serine/threonine-protein kinase PAK 1 [K04409; EC 2.7.11.1]
  Pak2 (110311434): serine/threonine-protein kinase PAK 2 [K04410; EC 2.7.11.1]
  Map2k4 (110304803): dual specificity mitogen-activated protein kinase kinase 4 isoform X1 [K04430; EC 2.7.12.2]
  Map2k7 (110299603): dual specificity mitogen-activated protein kinase kinase 7 isoform X1 [K04431; EC 2.7.12.2]
  Crk (110305233): adapter molecule crk isoform X1 [K04438]
  Crkl (110311596): crk-like protein [K04438]
  Mapk10 (110294148): mitogen-activated protein kinase 10 isoform X1 [K04440; EC 2.7.11.24]
  Mapk9 (110304169): mitogen-activated protein kinase 9 isoform X1 [K04440; EC 2.7.11.24]
  Mapk8 (110308920): mitogen-activated protein kinase 8 isoform X1 [K04440; EC 2.7.11.24]
  Jun (110292423): transcription factor AP-1 [K04448]
  Akt3 (110294471): RAC-gamma serine/threonine-protein kinase isoform X1 [K04456; EC 2.7.11.1]
  Akt2 (110297609): RAC-beta serine/threonine-protein kinase [K04456; EC 2.7.11.1]
  Akt1 (110307022): RAC-alpha serine/threonine-protein kinase isoform X1 [K04456; EC 2.7.11.1]
  Camk2a (110284502): calcium/calmodulin-dependent protein kinase type II subunit alpha isoform X1 [K04515; EC 2.7.11.17]
  Camk2d (110290827): calcium/calmodulin-dependent protein kinase type II subunit delta isoform X3 [K04515; EC 2.7.11.17]
  Camk2b (110305925): calcium/calmodulin-dependent protein kinase type II subunit beta isoform X5 [K04515; EC 2.7.11.17]
  Camk2g (110309790): calcium/calmodulin-dependent protein kinase type II subunit gamma isoform X5 [K04515; EC 2.7.11.17]
  Rps6kb2 (110285417): ribosomal protein S6 kinase beta-2 isoform X1 [K04688; EC 2.7.11.1]
  Rps6kb1 (110304919): ribosomal protein S6 kinase beta-1 isoform X1 [K04688; EC 2.7.11.1]
  Cbl (110301174): E3 ubiquitin-protein ligase CBL isoform X1 [K04707; EC 2.3.2.27]
  Erbb2 (110304771): receptor tyrosine-protein kinase erbB-2 [K05083; EC 2.7.10.1]
  Erbb3 (110302668): receptor tyrosine-protein kinase erbB-3 isoform X1 [K05084; EC 2.7.10.1]
  Erbb4 (110312376): receptor tyrosine-protein kinase erbB-4 isoform X1 [K05085; EC 2.7.10.1]
  Nrg1 (110300783): neuregulin 1 [K05455]
  Nrg2 (110284594): neuregulin 2 [K05456]
  Nrg3 (110308897): neuregulin 3 [K05457]
  Nrg4 (110302082): neuregulin 4 [K05458]
  Src (110310031): proto-oncogene tyrosine-protein kinase Src isoform X1 [K05704; EC 2.7.10.2]
  Ptk2 (110310271): focal adhesion kinase 1 isoform X6 [K05725; EC 2.7.10.2]
  Pak3 (110286479): serine/threonine-protein kinase PAK 3 isoform X3 [K05733; EC 2.7.11.1]
  Pak4 (110297818): serine/threonine-protein kinase PAK 4 [K05734; EC 2.7.11.1]
  Pak6 (110288173): serine/threonine-protein kinase PAK 6 [K05735; EC 2.7.11.1]
  Pak5 (110289454): serine/threonine-protein kinase PAK 5 [K05736; EC 2.7.11.1]
  Plcg2 (110300336): 1-phosphatidylinositol 4,5-bisphosphate phosphodiesterase gamma-2 isoform X1 [K05859; EC 3.1.4.11]
  Shc1 (110290710): SHC-transforming protein 1 isoform X1 [K06279]
  Abl1 (110289525): tyrosine-protein kinase ABL1 isoform X1 [K06619; EC 2.7.10.2]
  Cdkn1b (110296846): cyclin-dependent kinase inhibitor 1B [K06624]
  Cdkn1a (110283679): cyclin-dependent kinase inhibitor 1 [K06625]
  Mtor (110292680): serine/threonine-protein kinase mTOR [K07203; EC 2.7.11.1]
  Eif4ebp1 (110300284): eukaryotic translation initiation factor 4E-binding protein 1 [K07205]
  110305658: eukaryotic translation initiation factor 4E binding protein 1 [K07205]
  Nck1 (110301899): NCK adaptor protein 1 [K07365]
  Kras (110296194): GTPase KRas isoform X1 [K07827]
  Nras (110290873): GTPase NRas [K07828]
  Hbegf (110285141): proheparin-binding EGF-like growth factor [K08523]
  Tgfa (110295684): protransforming growth factor alpha [K08774]
  Araf (110287540): serine/threonine-protein kinase A-Raf isoform X1 [K08845; EC 2.7.11.1]
  Abl2 (110292303): tyrosine-protein kinase ABL2 isoform X3 [K08887; EC 2.7.10.2]
  Gab1 (110300068): GRB2-associated-binding protein 1 isoform X4 [K09593]
  Areg (110295417): amphiregulin [K09782]
  Btc (110295168): betacellulin [K09783]
  Ereg (110295414): proepiregulin [K09784]
  110304461: signal transducer and activator of transcription 5A [K11223]
  Stat5b (110306026): signal transducer and activator of transcription 5B [K11224]
  Shc2 (110303444): SHC-transforming protein 2 [K17447]
  Shc3 (110308134): SHC-transforming protein 3 [K17448]
  Shc4 (110289726): SHC-transforming protein 4 [K17449]
  Prkcb (110297826): protein kinase C beta type isoform X1 [K19662; EC 2.7.11.13]
  Prkcg (110297763): protein kinase C gamma type [K19663; EC 2.7.11.13]
  Nck2 (110293782): NCK adaptor protein 2 [K19862]
  Cblb (110311127): E3 ubiquitin-protein ligase CBL-B isoform X2 [K22517; EC 2.3.2.27]
